A KEGG organism pathway
Organism: Hylobates moloch (silvery gibbon) (Eukaryotes > Animals > Mammals > Primates)
Genes are placed on KEGG's reference pathway by orthology. The organism may not use every step.

Interactions and regulation (reference wiring, genes placed by orthology)
  Key: -> activation, -| inhibition, => induced expression, =| repressed expression, --- binding, -+- dissociation, ..> indirect effect, -/- lost interaction, ... state change.
  UBA1/UBA7 --- UBC group (UBC, UBA52, RPS27A, 116471270 [RP-L40e], 116484892 [RP-L40e], 116460223 [RP-S27Ae], 116460384 [RP-S27Ae], 116475790 [RP-S27Ae], 116481186 [RP-S27Ae])
  PRKN -/- UBE2L3/UBE2L6/116479427 [UBE2L3]; the complex of PSMA6 group (PSMA6, PSMA2, PSMA4, PSMA7, PSMA8, PSMA5, PSMA1, PSMA3, PSMB6, PSMB7, PSMB3, PSMB2, PSMB5, PSMB1, PSMB4, 116476791 [PSMA2], 116473013 [PSMA4], 116810323 [PSMB3]) + PSMC2 group (PSMC2, PSMC1, PSMC4, PSMC6, PSMC3, PSMC5, PSMD2, PSMD1, PSMD3, PSMD9, PSMD12, PSMD11, PSMD6, PSMD7, PSMD13, PSMD4, PSMD14, PSMD8, ADRM1, SEM1, 116461712 [PSMC2], 116471161 [PSMC1], 116809684 [PSMC1], 116813279 [PSMC6]); SNCA; GPR37; SEPTIN5; SNCAIP
  UBE2L3/UBE2L6/116479427 [UBE2L3] --- UBC group
  UBC group --- UBC group
  SNCA -| the complex of PSMA6 group + PSMC2 group
  SNCA -| HSPA5
  HSPA5 -| ATF6; ERN1; EIF2AK3
  ATF6 => DDIT3
  EIF2AK3 -> EIF2S1
  EIF2S1 -> ATF4/116810327 [ATF4]
  ATF4/116810327 [ATF4] => DDIT3
  ERN1 -> XBP1
  Adenosine -> ADORA2A
  ADORA2A -> GNAL group (GNAL, 116463273 [GNAS], 116463274 [GNAS], 116463360 [GNAS], 116463361 [GNAS], 116812065 [GNAS])
  GNAL group -> ADCY5
  ADCY5 -> 3',5'-Cyclic AMP
  3',5'-Cyclic AMP -> PRKACG/PRKACB/PRKACA
  Calcium cation -> CALML5 group (CALML5, CALML3, CALM3, CALML4, CALM2, CALM1, CALML6, 116466871 [CALM], 116467516 [CALM])
  CALML5 group -> CAMK2G group (CAMK2G, CAMK2D, CAMK2A, CAMK2B)
  CAMK2G group -> MAPT (phosphorylation)
  PRKN -> PLCG1
  PLCG1 -> D-myo-Inositol 1,4,5-trisphosphate; Diacylglycerol
  D-myo-Inositol 1,4,5-trisphosphate -> ITPR1/ITPR2/ITPR3
  ITPR1/ITPR2/ITPR3 -> Calcium cation
  PRKN -/- MAOA/MAOB
  SNCA -/- TH
  Dopamine -/- DRD2; DRD1
  DRD2 -/- GNAI3 group (GNAI3, GNAI1, 116464223 [GNAI], 116464225 [GNAI])
  GNAI3 group -/- ADCY5
  DRD1 -/- GNAL group
  GNAL group -/- ADCY5
  ADCY5 -/- 3',5'-Cyclic AMP
  3',5'-Cyclic AMP -/- PRKACG/PRKACB/PRKACA
  SNCA -| SLC18A1/SLC18A2
  Rotenone -| NDUFV1 group (NDUFV1, NDUFV2, NDUFV3, NDUFA1, NDUFA2, NDUFA3, COXFA4, NDUFA5, NDUFA6, NDUFA7, NDUFA8, NDUFA9, NDUFA10, NDUFAB1, NDUFA12, NDUFA13, NDUFB1, NDUFB2, NDUFB4, NDUFB5, NDUFB6, NDUFB7, NDUFB8, NDUFB9, NDUFB10, NDUFB11, NDUFS1, NDUFS2, NDUFS3, NDUFS4, NDUFS5, NDUFS6, NDUFS7, NDUFS8, NDUFC1, NDUFC2, 116812249 [NDUFA2], 116457665 [NDUFA3], 116471190 [NDUFA3], 116468192 [NDUFA4], 116469688 [NDUFA4], 116469796 [NDUFA4], 116811178 [NDUFA4], 116459108 [NDUFA5], 116466356 [NDUFA5], 116471218 [NDUFA5], 116464026 [NDUFA11], 116464030 [NDUFA11], 116476238 [NDUFB1], 116456270 [NDUFB3], 116475658 [NDUFB3], 116483082 [NDUFB4], 116811503 [NDUFB4], 116476180 [NDUFB11], 116474589 [NDUFS5], 116479923 [NDUFS5], 116464274 [NDUFS6], 116464279 [NDUFS6])
  Manganese -| SDHA group (SDHA, SDHB, SDHC, SDHD, 116464049 [SDHB], 116814392 [SDHD])
  1-Methyl-4-phenylpyridinium -| NDUFV1 group
  PINK1 -| NDUFV1 group
  SNCA -| NDUFV1 group
  Calcium cation -> VDAC1 group (VDAC1, SLC25A31, SLC25A4, SLC25A6, SLC25A5, PPIF, VDAC2, VDAC3, 116811837 [VDAC1])
  VDAC1 group -> 116471160 [CYC] group (116471160 [CYC], 116476907 [CYC], 116809676 [CYC], 116811446 [CYC], 116812987 [CYC])
  116471160 [CYC] group -> CASP9
  CASP9 -> CASP3
  TRAP1 -| 116471160 [CYC] group
  PINK1 -/- HTRA2
  HTRA2 -| 116471160 [CYC] group
  APAF1 -> CASP9
  Maneb -| 116478821 [UQCRFS1] group (116478821 [UQCRFS1], 116813689 [CYC1], 116473447 [QCR1], 116471120 [QCR2], 116473111 [QCR6], 116480828 [QCR6], 116457103 [QCR7], 116471795 [QCR7], 116813443 [QCR7], 116470828 [QCR8], 116480043 [QCR8], 116459021 [QCR9], 116811705 [QCR9], 116478869 [QCR10], 116484013 [QCR10], 116484546 [QCR10])
  PINK1 -/- PRKN
  PRKN -/- MFN2/116811150 [MFN1]
  PARK7 -/- BCL2L1
  BCL2L1 -/- BAX
  BAX -> 116471160 [CYC] group
  PRKN -/- BAX
  SNCA -| KIF5B group (KIF5B, KIF5C, KIF5A, KLC1, KLC4, KLC2, KLC3)
  TUBA1A group (TUBA1A, TUBAL3, 116459291 [TUBA], 116461665 [TUBA], 116461669 [TUBA], 116462964 [TUBA], 116467188 [TUBA], 116468915 [TUBA]) --- TUBB group (TUBB, TUBB6, TUBB4B, TUBB8B, TUBB4A, 116457218 [TUBB], 116460404 [TUBB], 116463286 [TUBB], 116463372 [TUBB], 116464297 [TUBB], 116464528 [TUBB], 116464579 [TUBB], 116465307 [TUBB], 116465541 [TUBB], 116470666 [TUBB])
  Reactive oxygen species -| KEAP1; TXN2 group (TXN2, TXN, 116466686 [TXN], 116482881 [TXN], 116485115 [TXN])
  TXN2 group -| the complex of DAXX + MAP3K5
  the complex of DAXX + MAP3K5 -> MAPK8/MAPK10/MAPK9
  KEAP1 -| NFE2L2
  NFE2L2 => TXN2 group
  DAXX -/- PARK7; TP53
  PARK7 -/- the complex of DAXX + MAP3K5; NFE2L2; TP53
  TP53 => DUSP1

Genes
  SDHA (116456796): succinate dehydrogenase [ubiquinone] flavoprotein subunit, mitochondrial [K00234; EC 1.3.5.1]
  116464049: LOW QUALITY PROTEIN: succinate dehydrogenase [ubiquinone] iron-sulfur subunit, mitochondrial [K00235; EC 1.3.5.1]
  SDHB (116812984): succinate dehydrogenase [ubiquinone] iron-sulfur subunit, mitochondrial [K00235; EC 1.3.5.1]
  SDHC (116473332): succinate dehydrogenase cytochrome b560 subunit, mitochondrial isoform X1 [K00236]
  SDHD (116476941): succinate dehydrogenase [ubiquinone] cytochrome b small subunit, mitochondrial isoform X1 [K00237]
  116814392: succinate dehydrogenase (ubiquinone) membrane anchor subunit [K00237]
  MAOA (116811618): amine oxidase [flavin-containing] A [K00274; EC 1.4.3.4]
  MAOB (116811619): amine oxidase [flavin-containing] B isoform X1 [K00274; EC 1.4.3.4]
  116478821: cytochrome b-c1 complex subunit Rieske, mitochondrial [K00411; EC 7.1.1.8]
  116813689: ubiquinol-cytochrome c reductase cytochrome c1 subunit [K00413]
  116473447: ubiquinol-cytochrome c reductase core subunit 1 [K00414]
  116471120: ubiquinol-cytochrome c reductase core subunit 2 [K00415]
  116473111: ubiquinol-cytochrome c reductase subunit 6 [K00416]
  116480828: ubiquinol-cytochrome c reductase subunit 6 [K00416]
  116457103: ubiquinol-cytochrome c reductase subunit 7 [K00417]
  116471795: ubiquinol-cytochrome c reductase subunit 7 [K00417]
  116813443: ubiquinol-cytochrome c reductase subunit 7 [K00417]
  116470828: ubiquinol-cytochrome c reductase subunit 8 [K00418]
  116480043: ubiquinol-cytochrome c reductase subunit 8 [K00418]
  116459021: ubiquinol-cytochrome c reductase subunit 9 [K00419]
  116811705: ubiquinol-cytochrome c reductase subunit 9 [K00419]
  116478869: ubiquinol-cytochrome c reductase subunit 10 [K00420]
  116484013: ubiquinol-cytochrome c reductase subunit 10 [K00420]
  116484546: ubiquinol-cytochrome c reductase subunit 10 [K00420]
  TH (116469148): tyrosine 3-monooxygenase isoform X1 [K00501; EC 1.14.16.2]
  PLCG1 (116461010): 1-phosphatidylinositol 4,5-bisphosphate phosphodiesterase gamma-1 isoform X1 [K01116; EC 3.1.4.11]
  APAF1 (116479141): apoptotic protease-activating factor 1 isoform X1 [K02084]
  116810171: F-type H+-transporting ATPase subunit a [K02126]
  116810507: F-type H+-transporting ATPase subunit a [K02126]
  ATP5PB (116469616): ATP synthase F(0) complex subunit B1, mitochondrial [K02127]
  116809726: F-type H+-transporting ATPase subunit b [K02127]
  116467551: F-type H+-transporting ATPase subunit c [K02128]
  116468490: F-type H+-transporting ATPase subunit c [K02128]
  ATP5MC1 (116474681): ATP synthase F(0) complex subunit C1, mitochondrial [K02128]
  116479340: F-type H+-transporting ATPase subunit c [K02128]
  ATP5MC2 (116480990): LOW QUALITY PROTEIN: ATP synthase F(0) complex subunit C2, mitochondrial [K02128]
  ATP5MC3 (116810638): ATP synthase F(0) complex subunit C3, mitochondrial [K02128]
  116811267: F-type H+-transporting ATPase subunit c [K02128]
  ATP5PF (116482164): ATP synthase-coupling factor 6, mitochondrial isoform X1 [K02131]
  ATP5F1A (116468579): ATP synthase subunit alpha, mitochondrial [K02132]
  ATP5F1B (116480897): ATP synthase subunit beta, mitochondrial [K02133; EC 7.1.2.2]
  ATP5F1D (116483820): ATP synthase subunit delta, mitochondrial [K02134]
  116463284: F-type H+-transporting ATPase subunit epsilon [K02135]
  116463374: F-type H+-transporting ATPase subunit epsilon [K02135]
  116466389: F-type H+-transporting ATPase subunit epsilon [K02135]
  ATP5F1C (116468460): ATP synthase subunit gamma, mitochondrial isoform X1 [K02136]
  ATP5PO (116482310): ATP synthase subunit O, mitochondrial [K02137]
  ATP5PD (116483666): ATP synthase subunit d, mitochondrial [K02138]
  BAX (116478225): apoptosis regulator BAX isoform X3 [K02159]
  116466871: calmodulin-1-like [K02183]
  116467516: uncharacterized protein LOC116467516 [K02183]
  CALML5 (116474613): calmodulin-like protein 5 [K02183]
  CALML3 (116474621): calmodulin-like protein 3 [K02183]
  CALM3 (116478308): calmodulin-3 [K02183]
  CALML4 (116482339): calmodulin-like protein 4 isoform X1 [K02183]
  CALM2 (116483146): calmodulin-2 isoform X1 [K02183]
  CALM1 (116485193): calmodulin-1 isoform X2 [K02183]
  CALML6 (116813883): calmodulin-like protein 6 [K02183]
  CASP3 (116466067): caspase-3 isoform X1 [K02187; EC 3.4.22.56]
  116461312: cytochrome c oxidase subunit 4 [K02263]
  116470741: cytochrome c oxidase subunit 4 [K02263]
  116467991: cytochrome c oxidase subunit 5a [K02264]
  116481919: cytochrome c oxidase subunit 5a [K02264]
  116456926: cytochrome c oxidase subunit 5b [K02265]
  116466323: cytochrome c oxidase subunit 5b [K02265]
  116482986: cytochrome c oxidase subunit 5b [K02265]
  116471196: cytochrome c oxidase subunit 6a [K02266]
  116477827: cytochrome c oxidase subunit 6a [K02266]
  116478914: cytochrome c oxidase subunit 6b [K02267]
  116479218: cytochrome c oxidase subunit 6b [K02267]
  116813467: cytochrome c oxidase subunit 6c [K02268]
  116468858: cytochrome c oxidase subunit 7a [K02270]
  116478944: cytochrome c oxidase subunit 7a [K02270]
  COX7A2L (116483639): cytochrome c oxidase subunit 7a [K02270]
  116456710: cytochrome c oxidase subunit 7b [K02271]
  116458524: cytochrome c oxidase subunit 7b [K02271]
  116460740: cytochrome c oxidase subunit 7b [K02271]
  116811106: cytochrome c oxidase subunit 7b [K02271]
  116812505: cytochrome c oxidase subunit 7b [K02271]
  116812582: cytochrome c oxidase subunit 7b [K02271]
  116457035: cytochrome c oxidase subunit 7c [K02272]
  116457630: cytochrome c oxidase subunit 7c [K02272]
  116466514: cytochrome c oxidase subunit 7c [K02272]
  116471025: cytochrome c oxidase subunit 7c [K02272]
  116484067: cytochrome c oxidase subunit 7c [K02272]
  116468931: cytochrome c oxidase subunit 8 [K02273]
  116485090: cytochrome c oxidase subunit 8 [K02273]
  DAXX (116459840): death domain-associated protein 6 isoform X1 [K02308]
  PSMA1 (116476488): proteasome subunit alpha type-1 isoform X1 [K02725; EC 3.4.25.1]
  116476791: LOW QUALITY PROTEIN: proteasome subunit alpha type-2 [K02726; EC 3.4.25.1]
  PSMA2 (116812514): proteasome subunit alpha type-2 isoform X1 [K02726; EC 3.4.25.1]
  PSMA3 (116484774): proteasome subunit alpha type-3 [K02727; EC 3.4.25.1]
  116473013: proteasome subunit alpha type-4-like [K02728; EC 3.4.25.1]
  PSMA4 (116482501): proteasome subunit alpha type-4 isoform X2 [K02728; EC 3.4.25.1]
  PSMA5 (116469659): proteasome subunit alpha type-5 [K02729; EC 3.4.25.1]
  PSMA6 (116484618): proteasome subunit alpha type-6 isoform X1 [K02730; EC 3.4.25.1]
  PSMA7 (116461471): proteasome subunit alpha type-7 [K02731; EC 3.4.25.1]
  PSMA8 (116468102): proteasome subunit alpha-type 8 isoform X1 [K02731; EC 3.4.25.1]
  PSMB1 (116474191): proteasome subunit beta type-1 [K02732; EC 3.4.25.1]
  PSMB2 (116472932): proteasome subunit beta type-2 [K02734; EC 3.4.25.1]
  PSMB3 (116474730): proteasome subunit beta type-3 [K02735; EC 3.4.25.1]
  116810323: proteasome subunit beta type-3-like [K02735; EC 3.4.25.1]
  PSMB4 (116469443): proteasome subunit beta type-4 [K02736; EC 3.4.25.1]
  PSMB5 (116484906): proteasome subunit beta type-5 isoform X1 [K02737; EC 3.4.25.1]
  PSMB6 (116459066): proteasome subunit beta type-6 isoform X1 [K02738; EC 3.4.25.1]
  PSMB7 (116475643): proteasome subunit beta type-7 isoform X4 [K02739; EC 3.4.25.1]
  116471270: ubiquitin-ribosomal protein eL40 fusion protein-like [K02927]
  UBC (116477709): LOW QUALITY PROTEIN: polyubiquitin-C [K02927]
  UBA52 (116478712): ubiquitin-ribosomal protein eL40 fusion protein [K02927]
  116484892: ubiquitin-ribosomal protein eL40 fusion protein-like [K02927]
  116460223: ubiquitin-ribosomal protein eS31 fusion protein-like [K02977]
  116460384: ubiquitin-ribosomal protein eS31 fusion protein-like [K02977]
  116475790: ubiquitin-ribosomal protein eS31 fusion protein-like [K02977]
  116481186: ubiquitin-ribosomal protein eS31 fusion protein [K02977]
  RPS27A (116483828): ubiquitin-40S ribosomal protein S27a [K02977]
  PSMD2 (116479902): 26S proteasome non-ATPase regulatory subunit 2 [K03028]
  PSMD4 (116469451): 26S proteasome non-ATPase regulatory subunit 4 isoform X1 [K03029]
  PSMD14 (116810748): 26S proteasome non-ATPase regulatory subunit 14 isoform X1 [K03030]
  PSMD8 (116480744): 26S proteasome non-ATPase regulatory subunit 8 [K03031]
  PSMD1 (116810091): 26S proteasome non-ATPase regulatory subunit 1 [K03032]
  PSMD3 (116474767): 26S proteasome non-ATPase regulatory subunit 3 [K03033]
  PSMD12 (116483230): 26S proteasome non-ATPase regulatory subunit 12 [K03035]
  PSMD11 (116474472): 26S proteasome non-ATPase regulatory subunit 11 [K03036]
  PSMD6 (116466621): 26S proteasome non-ATPase regulatory subunit 6 isoform X1 [K03037]
  PSMD7 (116471451): 26S proteasome non-ATPase regulatory subunit 7 [K03038]
  PSMD13 (116466559): 26S proteasome non-ATPase regulatory subunit 13 [K03039]
  116461712: 26S proteasome regulatory subunit T1 [K03061]
  PSMC2 (116814198): 26S proteasome regulatory subunit 7 [K03061]
  PSMC1 (116456295): 26S proteasome regulatory subunit 4 [K03062]
  116471161: 26S proteasome regulatory subunit T2 [K03062]
  116809684: 26S proteasome regulatory subunit T2 [K03062]
  PSMC4 (116480690): 26S proteasome regulatory subunit 6B isoform X1 [K03063]
  PSMC6 (116456332): 26S proteasome regulatory subunit 10B isoform X1 [K03064]
  116813279: 26S proteasome regulatory subunit T4 [K03064]
  PSMC3 (116476272): 26S proteasome regulatory subunit 6A [K03065]
  PSMC5 (116458738): 26S proteasome regulatory subunit 8 isoform X1 [K03066]
  UBA1 (116811631): ubiquitin-like modifier-activating enzyme 1 isoform X1 [K03178; EC 6.2.1.45]
  EIF2S1 (116485158): eukaryotic translation initiation factor 2 subunit 1 [K03237]
  TXN2 (116458929): thioredoxin, mitochondrial [K03671]
  116466686: thioredoxin [K03671]
  TXN (116475533): thioredoxin [K03671]
  116482881: thioredoxin [K03671]
  116485115: thioredoxin [K03671]
  NDUFS1 (116810400): NADH-ubiquinone oxidoreductase 75 kDa subunit, mitochondrial [K03934; EC 7.1.1.2]
  NDUFS2 (116473340): NADH dehydrogenase [ubiquinone] iron-sulfur protein 2, mitochondrial isoform X1 [K03935; EC 7.1.1.2]
  NDUFS3 (116476267): NADH dehydrogenase [ubiquinone] iron-sulfur protein 3, mitochondrial [K03936; EC 7.1.1.2]
  NDUFS4 (116462285): NADH dehydrogenase [ubiquinone] iron-sulfur protein 4, mitochondrial isoform X1 [K03937]
  NDUFS5 (116472984): NADH dehydrogenase [ubiquinone] iron-sulfur protein 5 [K03938]
  116474589: NADH dehydrogenase (ubiquinone) Fe-S protein 5 [K03938]
  116479923: NADH dehydrogenase (ubiquinone) Fe-S protein 5 [K03938]
  NDUFS6 (116456788): NADH dehydrogenase [ubiquinone] iron-sulfur protein 6, mitochondrial [K03939]
  116464274: NADH dehydrogenase (ubiquinone) Fe-S protein 6 [K03939]
  116464279: NADH dehydrogenase (ubiquinone) Fe-S protein 6 [K03939]
  NDUFS7 (116484171): NADH dehydrogenase [ubiquinone] iron-sulfur protein 7, mitochondrial isoform X2 [K03940; EC 7.1.1.2]
  NDUFS8 (116469098): NADH dehydrogenase [ubiquinone] iron-sulfur protein 8, mitochondrial [K03941; EC 7.1.1.2]
  NDUFV1 (116469089): NADH dehydrogenase [ubiquinone] flavoprotein 1, mitochondrial isoform X1 [K03942; EC 7.1.1.2]
  NDUFV2 (116468740): NADH dehydrogenase [ubiquinone] flavoprotein 2, mitochondrial isoform X2 [K03943; EC 7.1.1.2]
  NDUFV3 (116481681): NADH dehydrogenase [ubiquinone] flavoprotein 3, mitochondrial isoform X1 [K03944]
  NDUFA1 (116811998): NADH dehydrogenase [ubiquinone] 1 alpha subcomplex subunit 1 [K03945]
  NDUFA2 (116471600): NADH dehydrogenase [ubiquinone] 1 alpha subcomplex subunit 2 isoform X1 [K03946]
  116812249: NADH dehydrogenase (ubiquinone) 1 alpha subcomplex subunit 2 [K03946]
  116457665: NADH dehydrogenase (ubiquinone) 1 alpha subcomplex subunit 3 [K03947]
  116471190: NADH dehydrogenase (ubiquinone) 1 alpha subcomplex subunit 3 [K03947]
  NDUFA3 (116479184): NADH dehydrogenase [ubiquinone] 1 alpha subcomplex subunit 3 [K03947]
  116468192: NADH dehydrogenase (ubiquinone) 1 alpha subcomplex subunit 4 [K03948]
  116469688: NADH dehydrogenase (ubiquinone) 1 alpha subcomplex subunit 4 [K03948]
  116469796: NADH dehydrogenase (ubiquinone) 1 alpha subcomplex subunit 4 [K03948]
  116811178: NADH dehydrogenase (ubiquinone) 1 alpha subcomplex subunit 4 [K03948]
  COXFA4 (116813617): cytochrome c oxidase subunit NDUFA4 [K03948]
  116459108: NADH dehydrogenase (ubiquinone) 1 alpha subcomplex subunit 5 [K03949]
  116466356: NADH dehydrogenase (ubiquinone) 1 alpha subcomplex subunit 5 [K03949]
  116471218: NADH dehydrogenase (ubiquinone) 1 alpha subcomplex subunit 5 [K03949]
  NDUFA5 (116814302): NADH dehydrogenase [ubiquinone] 1 alpha subcomplex subunit 5 isoform X1 [K03949]
  NDUFA6 (116458807): NADH dehydrogenase [ubiquinone] 1 alpha subcomplex subunit 6 [K03950]
  NDUFA7 (116478399): NADH dehydrogenase [ubiquinone] 1 alpha subcomplex subunit 7 [K03951]
  NDUFA8 (116475617): NADH dehydrogenase [ubiquinone] 1 alpha subcomplex subunit 8 [K03952]
  NDUFA9 (116472560): NADH dehydrogenase [ubiquinone] 1 alpha subcomplex subunit 9, mitochondrial isoform X1 [K03953]
  NDUFA10 (116814514): NADH dehydrogenase [ubiquinone] 1 alpha subcomplex subunit 10, mitochondrial isoform X3 [K03954]
  NDUFAB1 (116471141): acyl carrier protein, mitochondrial [K03955]
  116464026: NADH dehydrogenase (ubiquinone) 1 alpha subcomplex subunit 11 [K03956]
  116464030: NADH dehydrogenase (ubiquinone) 1 alpha subcomplex subunit 11 [K03956]
  116476238: NADH dehydrogenase (ubiquinone) 1 beta subcomplex subunit 1 [K03957]
  NDUFB1 (116484857): NADH dehydrogenase [ubiquinone] 1 beta subcomplex subunit 1 isoform X1 [K03957]
  NDUFB2 (116814430): NADH dehydrogenase [ubiquinone] 1 beta subcomplex subunit 2, mitochondrial isoform X1 [K03958]
  116456270: NADH dehydrogenase (ubiquinone) 1 beta subcomplex subunit 3 [K03959]
  116475658: NADH dehydrogenase (ubiquinone) 1 beta subcomplex subunit 3 [K03959]
  NDUFB4 (116466891): NADH dehydrogenase [ubiquinone] 1 beta subcomplex subunit 4 [K03960]
  116483082: NADH dehydrogenase (ubiquinone) 1 beta subcomplex subunit 4 [K03960]
  116811503: NADH dehydrogenase (ubiquinone) 1 beta subcomplex subunit 4 [K03960]
  NDUFB5 (116481268): NADH dehydrogenase [ubiquinone] 1 beta subcomplex subunit 5, mitochondrial isoform X1 [K03961]
  NDUFB6 (116458229): NADH dehydrogenase [ubiquinone] 1 beta subcomplex subunit 6 isoform X1 [K03962]
  NDUFB7 (116478601): NADH dehydrogenase [ubiquinone] 1 beta subcomplex subunit 7 [K03963]
  NDUFB8 (116485009): NADH dehydrogenase [ubiquinone] 1 beta subcomplex subunit 8, mitochondrial [K03964]
  NDUFB9 (116813580): NADH dehydrogenase [ubiquinone] 1 beta subcomplex subunit 9 isoform X1 [K03965]
  NDUFB10 (116462643): NADH dehydrogenase [ubiquinone] 1 beta subcomplex subunit 10 isoform X1 [K03966]
  NDUFC1 (116464170): NADH dehydrogenase [ubiquinone] 1 subunit C1, mitochondrial [K03967]
  NDUFC2 (116476737): NADH dehydrogenase [ubiquinone] 1 subunit C2 [K03968]
  DRD1 (116471873): D(1A) dopamine receptor [K04144]
  DRD2 (116476953): D(2) dopamine receptor isoform X1 [K04145]
  GPR37 (116814305): prosaposin receptor [K04243]
  ADORA2A (116459149): LOW QUALITY PROTEIN: adenosine receptor A2a [K04266]
  PRKACG (116458418): LOW QUALITY PROTEIN: cAMP-dependent protein kinase catalytic subunit gamma [K04345; EC 2.7.11.11]
  PRKACB (116469844): cAMP-dependent protein kinase catalytic subunit beta isoform X1 [K04345; EC 2.7.11.11]
  PRKACA (116478588): cAMP-dependent protein kinase catalytic subunit alpha isoform X1 [K04345; EC 2.7.11.11]
  ATF4 (116458613): cyclic AMP-dependent transcription factor ATF-4 [K04374]
  116810327: cyclic AMP-dependent transcription factor ATF-4 [K04374]
  MAPT (116475002): microtubule-associated protein tau isoform X1 [K04380]
  CASP9 (116812958): caspase-9 isoform X1 [K04399; EC 3.4.22.62]
  MAP3K5 (116472781): mitogen-activated protein kinase kinase kinase 5 isoform X1 [K04426; EC 2.7.11.25]
  MAPK8 (116460769): mitogen-activated protein kinase 8 isoform X1 [K04440; EC 2.7.11.24]
  MAPK10 (116463128): mitogen-activated protein kinase 10 isoform X1 [K04440; EC 2.7.11.24]
  MAPK9 (116471970): mitogen-activated protein kinase 9 isoform X1 [K04440; EC 2.7.11.24]
  TP53 (116459052): cellular tumor antigen p53 [K04451]
  DDIT3 (116480869): DNA damage-inducible transcript 3 protein [K04452]
  CAMK2G (116459675): calcium/calmodulin-dependent protein kinase type II subunit gamma isoform X1 [K04515; EC 2.7.11.17]
  CAMK2D (116463099): calcium/calmodulin-dependent protein kinase type II subunit delta isoform X2 [K04515; EC 2.7.11.17]
  CAMK2A (116471714): calcium/calmodulin-dependent protein kinase type II subunit alpha isoform X1 [K04515; EC 2.7.11.17]
  CAMK2B (116812488): calcium/calmodulin-dependent protein kinase type II subunit beta isoform X1 [K04515; EC 2.7.11.17]
  SNCA (116459247): alpha-synuclein [K04528]
  UBE2L3 (116458747): ubiquitin-conjugating enzyme E2 L3 isoform X2 [K04552; EC 2.3.2.23]
  116479427: ubiquitin-conjugating enzyme E2 L3-like [K04552; EC 2.3.2.23]
  UBE2L6 (116468801): ubiquitin/ISG15-conjugating enzyme E2 L6 isoform X1 [K04553; EC 2.3.2.23]
  UBE2J2 (116812769): ubiquitin-conjugating enzyme E2 J2 isoform X1 [K04554; EC 2.3.2.23]
  UBE2G2 (116482560): ubiquitin-conjugating enzyme E2 G2 isoform X2 [K04555; EC 2.3.2.23]
  PRKN (116473652): E3 ubiquitin-protein ligase parkin isoform X1 [K04556; EC 2.3.2.31]
  SEPTIN5 (116465012): septin-5 [K04557]
  SNCAIP (116470890): synphilin-1 [K04558]
  SOD1 (116482392): superoxide dismutase [Cu-Zn] [K04565; EC 1.15.1.1]
  BCL2L1 (116461353): bcl-2-like protein 1 isoform X1 [K04570]
  116464223: guanine nucleotide-binding protein G(i) subunit alpha-2 isoform X1 [K04630]
  116464225: guanine nucleotide-binding protein G(i) subunit alpha-2 [K04630]
  GNAI3 (116469652): guanine nucleotide-binding protein G(i) subunit alpha-3 [K04630]
  GNAI1 (116814165): guanine nucleotide-binding protein G(i) subunit alpha-1 [K04630]
  116463273: guanine nucleotide-binding protein G(s) subunit alpha isoforms XLas isoform X1 [K04632]
  116463274: neuroendocrine secretory protein 55 [K04632]
  116463360: guanine nucleotide-binding protein G(s) subunit alpha isoforms XLas isoform X1 [K04632]
  116463361: neuroendocrine secretory protein 55 [K04632]
  116812065: guanine nucleotide-binding protein G(s) subunit alpha [K04632]
  GNAL (116468756): guanine nucleotide-binding protein G(olf) subunit alpha isoform X1 [K04633]
  ITPR1 (116466681): inositol 1,4,5-trisphosphate receptor type 1 isoform X1 [K04958]
  ITPR2 (116472793): inositol 1,4,5-trisphosphate receptor type 2 [K04959]
  ITPR3 (116459671): inositol 1,4,5-trisphosphate receptor type 3 isoform X1 [K04960]
  RYR3 (116482617): ryanodine receptor 3 [K04963]
  SLC6A3 (116456672): sodium-dependent dopamine transporter isoform X1 [K05036]
  UCHL1 (116456565): ubiquitin carboxyl-terminal hydrolase isozyme L1 isoform X1 [K05611; EC 3.4.19.12]
  NFE2L2 (116810621): nuclear factor erythroid 2-related factor 2 isoform X1 [K05638]
  PARK7 (116812867): Parkinson disease protein 7 [K05687; EC 3.5.1.124]
  PINK1 (116813030): serine/threonine-protein kinase PINK1, mitochondrial [K05688; EC 2.7.11.1]
  VDAC1 (116471501): voltage-dependent anion-selective channel protein 1 [K05862]
  116811837: voltage-dependent anion channel protein 1 [K05862]
  SLC25A31 (116463829): ADP/ATP translocase 4 [K05863]
  SLC25A4 (116466073): ADP/ATP translocase 1 [K05863]
  SLC25A6 (116811486): ADP/ATP translocase 3 [K05863]
  SLC25A5 (116811994): ADP/ATP translocase 2 [K05863]
  MFN2 (116812936): mitofusin-2 [K06030; EC 3.6.5.-]
  ADRM1 (116461465): proteasomal ubiquitin receptor ADRM1 [K06691]
  PSMD9 (116477784): 26S proteasome non-ATPase regulatory subunit 9 isoform X1 [K06693]
  116459291: tubulin alpha-8 chain [K07374]
  TUBA1A (116461664): tubulin alpha-1A chain [K07374]
  116461665: tubulin alpha-1C chain [K07374]
  116461669: tubulin alpha-1B chain [K07374]
  116462964: tubulin alpha-3 chain [K07374]
  116467188: tubulin alpha-3 chain-like [K07374]
  116468915: tubulin alpha-4A chain isoform X2 [K07374]
  TUBAL3 (116474604): tubulin alpha chain-like 3 isoform X1 [K07374]
  116457218: tubulin beta-8 chain-like [K07375]
  TUBB (116460085): tubulin beta chain [K07375]
  116460404: tubulin beta-1 chain-like [K07375]
  116463286: tubulin beta-1 chain-like [K07375]
  116463372: tubulin beta-1 chain [K07375]
  116464297: tubulin beta-3 chain [K07375]
  116464528: tubulin beta-8 chain-like isoform X1 [K07375]
  116464579: tubulin beta-8 chain-like isoform X1 [K07375]
  116465307: tubulin beta-8 chain-like [K07375]
  116465541: tubulin beta-8 chain-like isoform X2 [K07375]
  TUBB6 (116468766): tubulin beta-6 chain isoform X1 [K07375]
  116470666: tubulin beta-8 chain isoform X2 [K07375]
  TUBB4B (116475928): tubulin beta-4B chain [K07375]
  TUBB8B (116476254): LOW QUALITY PROTEIN: tubulin beta 8B [K07375]
  TUBB4A (116478333): tubulin beta-4A chain [K07375]
  ADCY5 (116466852): adenylate cyclase type 5 [K08045; EC 4.6.1.1]
  SLC18A1 (116461733): chromaffin granule amine transporter isoform X1 [K08155]
  SLC18A2 (116483068): synaptic vesicular amine transporter [K08155]
  HTRA2 (116483898): serine protease HTRA2, mitochondrial [K08669; EC 3.4.21.108]
  116471160: cytochrome c [K08738]
  116476907: cytochrome c [K08738]
  116809676: cytochrome c [K08738]
  116811446: cytochrome c [K08738]
  116812987: cytochrome c [K08738]
  LRRK2 (116480074): leucine-rich repeat serine/threonine-protein kinase 2 [K08844; EC 2.7.11.1]
  ERN1 (116458727): serine/threonine-protein kinase/endoribonuclease IRE1 isoform X1 [K08852; EC 2.7.11.1, 3.1.26.-]
  EIF2AK3 (116483180): eukaryotic translation initiation factor 2-alpha kinase 3 [K08860; EC 2.7.11.1]
  XBP1 (116459428): LOW QUALITY PROTEIN: X-box-binding protein 1 [K09027]
  ATF6 (116473320): cyclic AMP-dependent transcription factor ATF-6 alpha isoform X1 [K09054]
  TRAP1 (116462753): TNF receptor-associated protein 1 [K09488]
  HSPA5 (116475661): endoplasmic reticulum chaperone BiP [K09490; EC 5.6.1.10]
  PPIF (116460298): peptidyl-prolyl cis-trans isomerase F, mitochondrial [K09565; EC 5.2.1.8]
  KIF5B (116461914): kinesin-1 heavy chain isoform X1 [K10396; EC 5.6.1.3]
  KIF5C (116462985): kinesin heavy chain [K10396; EC 5.6.1.3]
  KIF5A (116480862): kinesin heavy chain isoform X1 [K10396; EC 5.6.1.3]
  KLC1 (116456097): kinesin light chain 1 isoform X1 [K10407]
  KLC4 (116460468): kinesin light chain 4 isoform X1 [K10407]
  KLC2 (116469037): kinesin light chain 2 isoform X2 [K10407]
  KLC3 (116483357): kinesin light chain 3 [K10407]
  KEAP1 (116478449): kelch-like ECH-associated protein 1 isoform X1 [K10456]
  UBE2G1 (116458580): ubiquitin-conjugating enzyme E2 G1 [K10575; EC 2.3.2.23]
  UBE2J1 (116469713): ubiquitin-conjugating enzyme E2 J1 isoform X2 [K10578; EC 2.3.2.23]
  UBA7 (116473454): ubiquitin-like modifier-activating enzyme 7 [K10698; EC 6.2.1.45]
  SEM1 (116813839): 26S proteasome complex subunit SEM1 isoform X1 [K10881]
  116476180: NADH dehydrogenase (ubiquinone) 1 beta subcomplex subunit 11 [K11351]
  NDUFB11 (116811635): NADH dehydrogenase [ubiquinone] 1 beta subcomplex subunit 11, mitochondrial [K11351]
  NDUFA12 (116479108): NADH dehydrogenase [ubiquinone] 1 alpha subcomplex subunit 12 isoform X1 [K11352]
  NDUFA13 (116478746): NADH dehydrogenase [ubiquinone] 1 alpha subcomplex subunit 13 isoform X1 [K11353]
  SLC39A1 (116469377): zinc transporter ZIP1 [K14709]
  SLC39A3 (116483105): zinc transporter ZIP3 [K14709]
  SLC39A4 (116464384): zinc transporter ZIP4 isoform X1 [K14710]
  SLC39A5 (116480918): zinc transporter ZIP5 [K14711]
  SLC39A6 (116468603): zinc transporter ZIP6 [K14712]
  SLC39A7 (116460447): zinc transporter SLC39A7 [K14713]
  SLC39A8 (116483634): metal cation symporter ZIP8 isoform X1 [K14714]
  SLC39A9 (116484501): zinc transporter ZIP9 isoform X1 [K14715]
  SLC39A10 (116810515): zinc transporter ZIP10 isoform X1 [K14716]
  SLC39A11 (116482949): zinc transporter ZIP11 isoform X3 [K14717]
  SLC39A12 (116475788): zinc transporter ZIP12 isoform X1 [K14718]
  SLC39A13 (116476273): zinc transporter ZIP13 isoform X1 [K14719]
  SLC39A14 (116461713): metal cation symporter ZIP14 isoform X1 [K14720]
  VDAC2 (116459956): voltage-dependent anion-selective channel protein 2 [K15040]
  VDAC3 (116461833): voltage-dependent anion-selective channel protein 3 isoform X1 [K15041]
  116463675: calcium uniporter protein, mitochondrial [K20858]
  116463690: calcium uniporter protein, mitochondrial [K20858]
  DUSP1 (116471853): dual specificity protein phosphatase 1 [K21278; EC 3.1.3.16, 3.1.3.48]
  116811150: mitofusin 1 [K21356; EC 3.6.5.-]
  SLC11A2 (116462124): natural resistance-associated macrophage protein 2 isoform X4 [K21398]

The pathway described above: Parkinson disease - Hylobates moloch (silvery gibbon)
KEGG pathway hmh05012
Class: Human Diseases > Neurodegenerative disease

Parkinson disease (PD) is a progressive neurodegenerative movement disorder that results primarily from the death of dopaminergic (DA) neurons in the substantia nigra pars compacta (SNc). Both environmental factors and mutations in familial PD-linked genes such as SNCA, Parkin, DJ-1, PINK1 and LRRK2 are associated with PD pathogenesis. These pathogenic mutations and environmental factors are known to cause disease due to oxidative stress, intracellular Ca2+ homeostasis impairment, mitochondrial dysfunctions and altered protein handling compromising key roles of DA neuronal function and survival. The demise of DA neurons located in the SNc leads to a drop in the dopaminergic input to the striatum, which is hypothesized to impede movement by inducing hypo and hyper activity in striatal spiny projection neurons (SPNs) of the direct (dSPNs) and indirect (iSPNs) pathways in the basal ganglia, respectively.
